# Photosynthesis > photophosphorylation > chlororespiration > NADH dehydrogenase-like (NDH) complex > electron donor-binding subcomplex E > component *(NdhS)

Organism: Solanum tuberosum
Source: MapMan bin assignment (Mercator4 v7, UniTato)

Genes assigned to this bin (1):
- Soltu.DM.08G029230

Identifier: 1.1.8.1.5.1
Parent bin: Photosynthesis > photophosphorylation > chlororespiration > NADH dehydrogenase-like (NDH) complex > electron donor-binding subcomplex E
